Organism: Bartonella tamiae Th239. Proteins placed by automatic annotation (unreviewed entries).

Sub-pathway: L-serine from 3-phospho-D-glycerate
Step 1 of 3: phosphoglycerate dehydrogenase (EC 1.1.1.95); 2-oxoglutarate reductase (EC 1.1.1.399). Genes: ME5_01972 (J0QU63)
  (2R)-3-phosphoglycerate + NAD(+) = 3-phosphooxypyruvate + NADH + H(+) [RHEA:12641]
  (R)-2-hydroxyglutarate + NAD(+) = 2-oxoglutarate + NADH + H(+) [RHEA:49612]
Step 2 of 3: phosphoserine transaminase (EC 2.6.1.52). Genes: ME5_01971 (J1JXR9)
  O-phospho-L-serine + 2-oxoglutarate = 3-phosphooxypyruvate + L-glutamate [RHEA:14329]
  4-(phosphooxy)-L-threonine + 2-oxoglutarate = (R)-3-hydroxy-2-oxo-4-phosphooxybutanoate + L-glutamate [RHEA:16573]
Step 3 of 3: phosphoserine phosphatase (EC 3.1.3.3). Genes: ME5_01196 (J1JVR1)
  O-phospho-L-serine + H2O = L-serine + phosphate [RHEA:21208]
  O-phospho-D-serine + H2O = D-serine + phosphate [RHEA:24873]

Pathway: L-serine biosynthesis (amino-acid biosynthesis) in Bartonella tamiae Th239.
